Chlorella Ohadii GEM (fayazsoleymani/c_ohadii_GEM): cardiolipin biosynthesis II
Organism: Chlorella ohadii
3 reactions and 4 genes.
The model file names no subsystems; reactions are grouped by the subsystem or pathway that their identifiers have in BiGG, VMH, KEGG or MetaCyc, so a group may be only a fragment of its pathway.

- CDPDIACYLGLYCEROL + sn-glycerol 3-phosphate -> L-1-PHOSPHATIDYL-GLYCEROL-P + H+ + CMP in the endoplasmicReticulum. phosphatidylglycerolphosphate synthase;CDP-diacylglycerol glycerol-3-phosphate 3-phosphatidyltransferase;CDP-diacylglycerol--glycerol-3-phosphate 3-phosphatidyltransferase;CDP-diacylglycerolmdashglycerol-3-phosphate 3-phosphatidyltransferase (EC 2.7.8.5), encoded by KAI7840613.1 or KAI7835424.1.
- CDPDIACYLGLYCEROL [endoplasmicReticulum] + L-1-PHOSPHATIDYL-GLYCEROL [endoplasmicReticulum] + 1.35757e-05 prot_KAI7837050.1 [0] -> CARDIOLIPIN [endoplasmicReticulum] + H+ [endoplasmicReticulum] + CMP [endoplasmicReticulum]. cardiolipin synthase (EC 2.7.8.41), encoded by KAI7837353.1.
- H2O + L-1-PHOSPHATIDYL-GLYCEROL-P -> phosphate + L-1-PHOSPHATIDYL-GLYCEROL in the mitochondrion. phosphatidylglycerophosphatase;phosphatidylglycerolphosphate phosphatase (EC 3.1.3.27), encoded by KAI7842791.1.

Genes: KAI7840613.1, KAI7835424.1, KAI7837353.1, KAI7842791.1